EMBL GEMs Streptomyces sparsogenes ATCC 25498: Fatty acid activation
Organism: Streptomyces sparsogenes ATCC 25498
6 reactions and 7 genes.
The model file names no subsystems; reactions are grouped by the subsystem or pathway that their identifiers have in BiGG, VMH, KEGG or MetaCyc, so a group may be only a fragment of its pathway.

1. Fatty acid  CoA ligase  hexadecanoate, EC 6.2.1.3
   ATP + CoA + Hexadecanoate (n-C16:0) → AMP + Palmitoyl-CoA (n-C16:0CoA) + Diphosphate  (cytosol)
   Genes: WP_065959210.1 or WP_065959261.1 or WP_065960892.1 or WP_065962834.1 or WP_065968491.1 or WP_079151171.1 or WP_079151493.1

2. Fatty acid  CoA ligase  hexadecenoate
   ATP + CoA + Hexadecenoate (n-C16:1) → AMP + Hexadecenoyl-CoA (n-C16:1CoA) + Diphosphate  (cytosol)
   Genes: WP_065959210.1 or WP_065960892.1 or WP_065968491.1 or WP_079151171.1

3. Fatty acid  CoA ligase  octadecanoate, EC 6.2.1.3
   ATP + CoA + Octadecanoate (n-C18:0) → AMP + Diphosphate + Stearoyl-CoA (n-C18:0CoA)  (cytosol)
   Genes: WP_065959210.1

4. Fatty acid  CoA ligase  octadecenoate
   ATP + CoA + Octadecenoate (n-C18:1) → AMP + Octadecenoyl-CoA (n-C18:1CoA) + Diphosphate  (cytosol)
   Genes: WP_065959210.1 or WP_065960892.1 or WP_065968491.1 or WP_079151171.1

5. Fatty-acid--CoA ligase
   ATP + CoA + Arachidic acid → AMP + Diphosphate + Arachidyl coenzyme A  (cytosol)
   Genes: WP_065959210.1

6. Fatty-acid--CoA ligase (octanoate), EC 6.2.1.3
   ATP + CoA + Octanoate (n-C8:0) → AMP + Octanoyl-CoA (n-C8:0CoA) + Diphosphate  (cytosol)
   Genes: WP_065959210.1